Organism: Candidatus Methanomassiliicoccus intestinalis Issoire-Mx1, genome GCF_000404225.1 (Thermoplasmatota); 10 of 23 orthologous groups of one pathway present.

- AroD, 3-dehydroquinate dehydratase (COG0710; EC 4.2.1.10): H729_RS06860 (WP_020449285.1, 473 aa)
- AroE, Shikimate 5-dehydrogenase (COG0169; EC 1.1.1.25): H729_RS06860 (WP_020449285.1, 473 aa)
- AroK2, Archaeal shikimate kinase (COG1685; EC 2.7.1.71): H729_RS06865 (WP_020449286.1, 284 aa)
- AroA, 5-enolpyruvylshikimate-3-phosphate synthase (COG0128; EC 2.5.1.19): H729_RS06870 (WP_020449287.1, 418 aa)
- AroC, Chorismate synthase (COG0082; EC 4.2.3.5): H729_RS06875 (WP_020449288.1, 359 aa)
- PheA, Chorismate mutase (COG1605; EC 5.4.99.5): H729_RS06880 (WP_020449289.1, 355 aa)
- PheA2, Prephenate dehydratase (COG0077; EC 4.2.1.51): H729_RS06950 (WP_020449303.1, 270 aa)
- TyrA, Prephenate dehydrogenase (COG0287; EC 1.3.1.12): H729_RS06880 (WP_020449289.1, 355 aa)
- TrpD, Anthranilate phosphoribosyltransferase glycosyltransferase domain (COG0547; EC 2.4.2.18): H729_RS01215 (WP_020448181.1, 367 aa)
- TrpB2, Predicted alternative tryptophan synthase beta-subunit (paralog of TrpB) (COG1350; EC 4.2.1.20): H729_RS03110 (WP_020448547.1, 435 aa)
Not found in this genome: AroGA (COG2876), AroG1 (COG0722), AroG2 (COG3200), AroB (COG0337), AroQ (COG0757), AroK (COG0703), AroH (COG4401), TrpE (COG0147), PabA (COG0512), TrpF (COG0135), TrpC (COG0134), TrpA (COG0159), TrpB (COG0133)

Pathway or system: Aromatic amino acid biosynthesis.
